S-adenosyl-L-methionine biosynthesis in Aedoeadaptatus coxii

Class: Amino-acid biosynthesis. Proteins placed by automatic annotation (unreviewed entries).

Sub-pathway: S-adenosyl-L-methionine from L-methionine
Step 1 of 1: methionine adenosyltransferase (EC 2.5.1.6). Genes: metK (HMPREF1863_00096, A0A134AL41)
  L-methionine + ATP + H2O = S-adenosyl-L-methionine + phosphate + diphosphate [RHEA:21080]
